Pentose and glucuronate interconversion in Chitinophaga skermanii

Class: Carbohydrate metabolism. Proteins placed by automatic annotation (unreviewed entries).

Member: glucuronate isomerase (EC 5.3.1.12). Genes: uxaC (LX64_02480, A0A327QPP5), uxaC (LX64_00655, A0A327R4Q6)
  D-glucuronate = D-fructuronate [RHEA:13049]
  aldehydo-D-galacturonate = keto-D-tagaturonate [RHEA:27702]
Member: mannonate dehydratase (EC 4.2.1.8). Genes: uxuA (LX64_00599, A0A327R4W5)
  D-mannonate = 2-dehydro-3-deoxy-D-gluconate + H2O [RHEA:20097]
